Oxidative phosphorylation in Aurantiacibacter luteus

Class: Energy metabolism. Proteins placed by automatic annotation (unreviewed entries).

Member: cytochrome-c oxidase (EC 7.1.1.9). Genes: AAW00_00530 (A0A0G9MW71)
  4 Fe(II)-[cytochrome c] + O2 + 8 H(+)(in) = 4 Fe(III)-[cytochrome c] + 2 H2O + 4 H(+)(out) [RHEA:11436]
